MapMan bin: Vesicle trafficking > exocytic trafficking > secretory vesicle trafficking > ECHIDNA-YIP trafficking complex > component YIP5
Species: Beta vulgaris subsp. vulgaris
Database: MapMan bin assignment (MapMan store resource 534)
Identifier: 22.4.3.2.3
Parent bin: Vesicle trafficking > exocytic trafficking > secretory vesicle trafficking > ECHIDNA-YIP trafficking complex

Genes assigned to this bin (1):
- bv4_081570_dxkd
